Organism: Canis lupus familiaris
Source: Rat Genome Database Pathway Ontology annotations
Evidence codes: ISO sequence orthology

Genes annotated directly: ISO from SMPDB (13):
- ARG1 (arginase 1)
- ASL (argininosuccinate lyase)
- ASS1 (argininosuccinate synthase 1)
- CPS1 (carbamoyl-phosphate synthase 1)
- GLS2 (glutaminase 2)
- GLUD1 (glutamate dehydrogenase 1)
- GOT2 (glutamic-oxaloacetic transaminase 2)
- GPT (glutamic--pyruvic transaminase)
- OTC (ornithine transcarbamylase)
- SLC1A4 (solute carrier family 1 member 4)
- SLC1A5 (solute carrier family 1 member 5)
- SLC25A12 (solute carrier family 25 member 12)
- SLC25A15 (solute carrier family 25 member 15)

Pathway: citrullinemia pathway
The condition represents a group of disorders due to argininosuccinate synthase deficiency. The enzyme is a component of the urea cycle pathway.
Identifier: PW:0002143
Synonyms: citrullinemia disease pathway
Parent terms: is a inborn error of urea cycle pathway
